MapMan bin: Multi-process regulation > phosphatidylinositol and inositol phosphate system > degradation > phosphatidylinositol 3-phosphate phosphatase (MTM)
Species: Davidia involucrata
Database: MapMan bin assignment (PLAZA 5.0)
Identifier: 27.5.2.6
Parent bin: Multi-process regulation > phosphatidylinositol and inositol phosphate system > degradation

Genes assigned to this bin (1):
- Dinv31284
